LOC105169048 targets
Sesamum indicum, PlantRegMap

Product: zinc-finger homeodomain protein 2
Method: promoter scan with the factor's binding motif, no further support

Genes with the motif in their promoter (331):
LOC105157400 LOC105167170 LOC105165399 LOC105178626 LOC105158999 LOC105175805 LOC105156686 LOC105157632 LOC105174507 LOC105170467 LOC105162197 LOC105165539 LOC105163096 LOC105161983 LOC105172740 LOC105170540 LOC105179228 LOC105163000 LOC105178393 LOC105157038 LOC105180248 LOC105157539 LOC105161205 LOC105166053 LOC105161383
LOC105176640 LOC105166455 LOC105172429 LOC105158327 LOC105169561 LOC105159135 LOC105166321 LOC105167594 LOC105157380 LOC105180097 LOC105168311 LOC105170927 LOC105167993 LOC105176008 LOC105158601 LOC105159538 LOC105177587 LOC105163113 LOC105179008 LOC105171350 LOC105171802 LOC105176236 LOC105164773 LOC105155557 LOC105162697
LOC105170590 LOC105165125 LOC105167918 LOC105165056 LOC105160516 LOC105174618 LOC105168137 LOC105171198 LOC105177281 LOC105161601 LOC105170875 LOC105172411 LOC105156642 LOC105167267 LOC105168853 LOC105176118 LOC105162182 LOC105163763 LOC105166907 LOC105159163 LOC105175327 LOC105178072 LOC105157686 LOC105166588 LOC105180082
LOC105174072 LOC105156075 LOC105170522 LOC105162757 LOC105173257 LOC105179080 LOC105177203 LOC105174691 LOC105165143 LOC105159463 LOC105160899 LOC105169100 LOC105175976 LOC105167791 LOC105164904 LOC105163789 LOC105157359 LOC105158316 LOC105167327 LOC105167683 LOC105155754 LOC105177439 LOC105163814 LOC105170051 LOC105179969
LOC105162975 LOC105169822 LOC105176639 LOC105164205 LOC105155373 LOC105180003 LOC105165593 LOC105160214 LOC105169262 LOC105158437 LOC105166935 LOC105170425 LOC105167266 LOC105157327 LOC105174596 LOC105174478 LOC105166605 LOC105165075 LOC105177257 LOC105174444 LOC105166672 LOC105161258 LOC105178859 LOC105179744 LOC105178747
LOC105164682 LOC105157407 LOC105177703 LOC105159805 LOC105171690 LOC105159933 LOC105175721 LOC105170798 LOC105178819 LOC105178415 LOC105176549 LOC105179741 LOC105170305 LOC105156276 LOC105177014 LOC105179590 LOC105158189 LOC105159185 LOC105157121 LOC105174412 LOC105161782 LOC105174580 LOC105165568 LOC105161107 LOC105170173
LOC105173177 LOC105170828 LOC105164273 LOC105170225 LOC105175481 LOC105179527 LOC105172671 LOC105174337 LOC105176794 LOC105167344 LOC105161080 LOC105179489 LOC105163158 LOC105167742 TRNAR-CCU LOC105173148 LOC105166671 LOC105160066 LOC105177639 LOC105159422 LOC105177151 LOC105159487 LOC105174975 LOC105160269 LOC105157271
LOC105167662 LOC105173159 LOC105165235 LOC105169425 LOC105165685 LOC105158936 LOC105168146 LOC105172165 LOC105169491 LOC105174871 LOC105157290 LOC105165493 LOC105170073 LOC105157131 LOC105166433 LOC105179483 LOC105159109 LOC105167133 LOC105169004 LOC105169047 LOC105168692 LOC105169903 LOC105176105 LOC105165077 LOC105174421
LOC105166317 LOC105171431 LOC105177440 LOC105168070 LOC105172490 LOC105157675 LOC105162885 LOC105156162 LOC105158128 LOC105166106 LOC105177624 LOC105156939 LOC105164759 LOC105156867 LOC105166514 LOC105176087 LOC105172128 LOC105163220 LOC105179637 LOC105159549 LOC105178916 LOC105157812 LOC105158402 LOC105165356 LOC105161325
LOC105158714 LOC105164642 LOC105169998 LOC105172475 LOC105155818 LOC105162789 LOC105164665 LOC105166951 LOC105160773 LOC105157956 LOC105169005 LOC105169112 LOC105179508 LOC105178930 LOC105159502 LOC105177567 LOC105176267 LOC105162355 LOC105158482 LOC105177255 LOC105179114 LOC105163816 LOC105169781 LOC105166618 LOC105168203
LOC105175056 LOC105155618 LOC105177690 LOC105174643 LOC105167171 LOC105156044 LOC105156349 LOC105167078 LOC105178929 LOC105172777 LOC105161254 LOC105169665 LOC105159244 LOC105157939 LOC105157744 LOC105160382 LOC105178972 LOC105164060 LOC105168183 LOC105170372 LOC105169661 LOC105161447 LOC105164733 LOC105174340 LOC105160278
LOC105171078 LOC105176612 LOC105155697 LOC105160629 LOC105175807 LOC105171108 LOC105163413 LOC105178342 LOC105162129 LOC105155525 LOC105169761 LOC105170658 LOC105164234 LOC105156356 LOC105168735 LOC105169723 LOC105176763 LOC105155740 LOC105174807 LOC105173655 LOC105162494 LOC105173067 LOC105166655 LOC105167399 LOC105176191
LOC105163638 LOC105157870 LOC105179679 LOC105159591 LOC105155812 LOC105171943 LOC105162730 LOC105164276 LOC105169581 LOC105171581 LOC105161870 LOC105172056 LOC105171805 LOC105160861 LOC105170056 LOC105157186 LOC105156920 LOC105173300 LOC105175482 LOC105164080 LOC105171404 LOC105162309 LOC105178002 LOC105171938 LOC105170721
LOC105169971 LOC105167987 LOC105176457 LOC105177024 LOC105160939 LOC105168059
